Pyruvate oxidation in Cohaesibacter ES.047

Genome GCF_900215505.1 (Alphaproteobacteria); 8 of 10 orthologous groups present.

- AcoB, Pyruvate/2-oxoglutarate/acetoin dehydrogenase complex, dehydrogenase (E1) component, beta subunit (COG0022; EC 1.2.4.1): CPH65_RS12555 (WP_096173780.1, 331 aa), CPH65_RS19755 (WP_096175439.1, 474 aa)
  N(6)-[(R)-lipoyl]-L-lysyl-[protein] + pyruvate + H(+) = N(6)-[(R)-S(8)-acetyldihydrolipoyl]-L-lysyl-[protein] + CO2
- AceF, Pyruvate/2-oxoglutarate dehydrogenase complex, dihydrolipoamide acyltransferase (E2) component (COG0508; EC 2.3.1.12): CPH65_RS04195 (WP_096172267.1, 412 aa), CPH65_RS12560 (WP_096173781.1, 428 aa), CPH65_RS12570 (WP_096173783.1, 292 aa), CPH65_RS19750 (WP_096175438.1, 451 aa), CPH65_RS19755 (WP_096175439.1, 474 aa)
  N(6)-[(R)-dihydrolipoyl]-L-lysyl-[protein] + acetyl-CoA = N(6)-[(R)-S(8)-acetyldihydrolipoyl]-L-lysyl-[protein] + CoA
- PorA, Pyruvate:ferredoxin oxidoreductase or related 2-oxoacid:ferredoxin oxidoreductase, alpha subunit (COG0674; EC 1.2.7.1): CPH65_RS00540 (WP_096171656.1, 642 aa), CPH65_RS00735 (WP_096171693.1, 1658 aa)
  2 oxidized [2Fe-2S]-[ferredoxin] + pyruvate + CoA = 2 reduced [2Fe-2S]-[ferredoxin] + acetyl-CoA + CO2 + H(+)
- PorB, Pyruvate:ferredoxin oxidoreductase or related 2-oxoacid:ferredoxin oxidoreductase, beta subunit (COG1013; EC 1.2.7.1): CPH65_RS00545 (WP_172891425.1, 330 aa), CPH65_RS00735 (WP_096171693.1, 1658 aa)
  2 oxidized [2Fe-2S]-[ferredoxin] + pyruvate + CoA = 2 reduced [2Fe-2S]-[ferredoxin] + acetyl-CoA + CO2 + H(+)
- PorG, Pyruvate:ferredoxin oxidoreductase or related 2-oxoacid:ferredoxin oxidoreductase, gamma subunit (COG1014; EC 1.2.7.1): CPH65_RS00540 (WP_096171656.1, 642 aa), CPH65_RS00735 (WP_096171693.1, 1658 aa)
  2 oxidized [2Fe-2S]-[ferredoxin] + pyruvate + CoA = 2 reduced [2Fe-2S]-[ferredoxin] + acetyl-CoA + CO2 + H(+)
- AcoA, TPP-dependent pyruvate or acetoin dehydrogenase subunit alpha (COG1071; EC 1.2.4.1): CPH65_RS12550 (WP_096176391.1, 331 aa), CPH65_RS19760 (WP_096175440.1, 346 aa)
  N(6)-[(R)-lipoyl]-L-lysyl-[protein] + pyruvate + H(+) = N(6)-[(R)-S(8)-acetyldihydrolipoyl]-L-lysyl-[protein] + CO2
- PorD, Pyruvate:ferredoxin oxidoreductase or related 2-oxoacid:ferredoxin oxidoreductase, delta subunit (COG1144; EC 1.2.7.1): CPH65_RS00735 (WP_096171693.1, 1658 aa)
  2 oxidized [2Fe-2S]-[ferredoxin] + pyruvate + CoA = 2 reduced [2Fe-2S]-[ferredoxin] + acetyl-CoA + CO2 + H(+)
- PflD, Pyruvate-formate lyase (COG1882; EC 2.3.1.54): CPH65_RS14685 (WP_244574414.1, 748 aa)
  formate + acetyl-CoA = pyruvate + CoA
Not found in this genome: AceE (COG2609), PDC1 (COG3961)
